Organism: Rattus norvegicus
EC: 2.7.4.6; 2.7.13.3

Function
Major role in the synthesis of nucleoside triphosphates other than ATP. The ATP gamma phosphate is transferred to the NDP beta phosphate via a ping-pong mechanism, using a phosphorylated active-site intermediate. Negatively regulates Rho activity by interacting with AKAP13/LBC. Exhibits histidine protein kinase activity (By similarity).

Reactions catalysed
Adenosine triphosphate + Uridine 5'-diphosphate => Adenosine diphosphate + Uridine triphosphate

Enzyme or complex: Nucleoside diphosphate kinase B (Nme2, UniProt P19804)